Organism: Morus notabilis
Source: PlantRegMap
Method: promoter scan with the factor's binding motif, no further support

Genes with the motif in their promoter (433):
Chalcone, L484_000117, L484_000163, L484_000195, L484_000229, L484_000281, L484_000337, L484_000877, L484_000925, L484_000936, L484_000961, L484_001202, L484_001228, L484_001305, L484_001325, L484_001457, L484_001513, L484_001529, L484_001697, L484_001774, L484_001823, L484_001845, L484_001860, L484_001863, L484_001888,
L484_001904, L484_002096, L484_002234, L484_002236, L484_002431, L484_002516, L484_002601, L484_002680, L484_002736, L484_002773, L484_002826, L484_002837, L484_002974, L484_002987, L484_003034, L484_003114, L484_003124, L484_003138, L484_003162, L484_003217, L484_003239, L484_003249, L484_003303, L484_003425, L484_003528,
L484_003553, L484_003580, L484_003634, L484_003652, L484_003959, L484_004154, L484_004380, L484_004385, L484_004399, L484_004464, L484_004569, L484_004580, L484_004593, L484_004751, L484_004853, L484_004931, L484_004966, L484_004984, L484_005030, L484_005056, L484_005075, L484_005130, L484_005277, L484_005303, L484_005358,
L484_005386, L484_005478, L484_005564, L484_005570, L484_005618, L484_005712, L484_005725, L484_005788, L484_005814, L484_005898, L484_005940, L484_005977, L484_006034, L484_006046, L484_006072, L484_006096, L484_006100, L484_006159, L484_006184, L484_006202, L484_006222, L484_006311, L484_006431, L484_006465, L484_006494,
L484_006510, L484_006664, L484_006881, L484_006915, L484_006993, L484_007165, L484_007168, L484_007291, L484_007326, L484_007342, L484_007362, L484_007377, L484_007385, L484_007443, L484_007460, L484_007512, L484_007523, L484_007574, L484_007696, L484_007820, L484_007872, L484_007891, L484_007935, L484_008050, L484_008063,
L484_008198, L484_008458, L484_008601, L484_008616, L484_008623, L484_008716, L484_008916, L484_009008, L484_009086, L484_009107, L484_009126, L484_009130, L484_009139, L484_009209, L484_009315, L484_009333, L484_009354, L484_009444, L484_009446, L484_009476, L484_009515, L484_009521, L484_009522, L484_009633, L484_009652,
L484_009730, L484_009817, L484_009881, L484_010022, L484_010027, L484_010126, L484_010154, L484_010289, L484_010468, L484_010507, L484_010541, L484_010599, L484_010680, L484_010696, L484_010703, L484_010773, L484_010874, L484_010894, L484_011074, L484_011136, L484_011185, L484_011205, L484_011284, L484_011295, L484_011305,
L484_011311, L484_011442, L484_011444, L484_011454, L484_011484, L484_011635, L484_011914, L484_011915, L484_012013, L484_012186, L484_012219, L484_012224, L484_012324, L484_012493, L484_012622, L484_012708, L484_012803, L484_012905, L484_012944, L484_013015, L484_013044, L484_013051, L484_013111, L484_013167, L484_013219,
L484_013266, L484_013313, L484_013349, L484_013490, L484_013661, L484_013810, L484_013831, L484_013839, L484_013877, L484_013944, L484_013987, L484_014065, L484_014081, L484_014149, L484_014245, L484_014460, L484_014655, L484_014766, L484_014875, L484_014909, L484_014979, L484_014992, L484_015279, L484_015305, L484_015367,
L484_015484, L484_015530, L484_015720, L484_015763, L484_015782, L484_015826, L484_015891, L484_015940, L484_016065, L484_016118, L484_016169, L484_016186, L484_016222, L484_016238, L484_016474, L484_016522, L484_016567, L484_016623, L484_016670, L484_016726, L484_016882, L484_016953, L484_016954, L484_016958, L484_016969,
L484_016995, L484_017047, L484_017057, L484_017085, L484_017201, L484_017346, L484_017368, L484_017372, L484_017380, L484_017472, L484_017505, L484_017610, L484_017639, L484_017741, L484_017742, L484_017809, L484_017837, L484_017845, L484_017948, L484_018026, L484_018153, L484_018206, L484_018337, L484_018441, L484_018482,
L484_018484, L484_018561, L484_018641, L484_018644, L484_018735, L484_018785, L484_018805, L484_018865, L484_018953, L484_019085, L484_019227, L484_019549, L484_019574, L484_019593, L484_019634, L484_019743, L484_019872, L484_019895, L484_019896, L484_019957, L484_019966, L484_020011, L484_020066, L484_020076, L484_020197,
L484_020205, L484_020238, L484_020260, L484_020288, L484_020501, L484_020521, L484_020582, L484_020632, L484_020647, L484_020701, L484_020706, L484_020735, L484_020817, L484_020854, L484_020856, L484_020915, L484_021038, L484_021058, L484_021184, L484_021397, L484_021423, L484_021484, L484_021599, L484_021618, L484_021636,
L484_021653, L484_021655, L484_021724, L484_021803, L484_021823, L484_021922, L484_021940, L484_022047, L484_022087, L484_022155, L484_022209, L484_022265, L484_022289, L484_022299, L484_022490, L484_022504, L484_022510, L484_022531, L484_022549, L484_022623, L484_022624, L484_022675, L484_022776, L484_022782, L484_022908,
L484_022985, L484_023057, L484_023078, L484_023160, L484_023209, L484_023242, L484_023247, L484_023298, L484_023431, L484_023456, L484_023463, L484_023534, L484_023577, L484_023580, L484_023669, L484_023823, L484_023857, L484_023914, L484_023940, L484_023984, L484_024020, L484_024084, L484_024153, L484_024291, L484_024308,
L484_024314, L484_024325, L484_024449, L484_024546, L484_024593, L484_024668, L484_024742, L484_024823, L484_025115, L484_025153, L484_025167, L484_025231, L484_025257, L484_025274, L484_025338, L484_025348, L484_025557, L484_025681, L484_025702, L484_025782, L484_025875, L484_025889, L484_025946, L484_026017, L484_026049,
L484_026050, L484_026103, L484_026374, L484_026468, L484_026541, L484_026566, L484_026590, L484_026612, L484_026681, L484_026691, L484_026807, L484_026936, L484_026946, L484_026961, L484_027024, L484_027117, L484_027255, L484_027341, L484_027380, L484_027381, L484_027429, L484_027599, L484_027605, L484_027611, L484_027662,
L484_027731, L484_027806, L484_027846, L484_028006, L484_028039, L484_028066, L484_028080, MATE

Regulon: L484_009894 targets
